A KEGG organism pathway
Organism: Pseudomonas lundensis (Prokaryotes > Bacteria > other Gammaproteobacteria > Pseudomonas)
Projected from a reference pathway through KEGG orthologs, so not all of it need apply to this organism.

## Reaction sequence 1
1) D-Glucose 1-phosphate => dTDP-glucose. dTTP + D-Glucose 1-phosphate <=> Diphosphate + dTDP-glucose (R02328, EC 2.7.7.24). Catalysed by glucose-1-phosphate thymidylyltransferase: AA042_13740, AA042_01875.
2) dTDP-glucose => dTDP-4-oxo-6-deoxy-D-glucose. dTDP-glucose <=> dTDP-4-oxo-6-deoxy-D-glucose + H2O (R06513, EC 4.2.1.46). Catalysed by dTDP-glucose 4,6-dehydratase: AA042_11365.
3) dTDP-4-oxo-6-deoxy-D-glucose <=> dTDP-4-dehydro-beta-L-rhamnose (R06514, EC 5.1.3.13). Catalysed by dTDP-4-dehydrorhamnose 3,5-epimerase: AA042_13745.
4) dTDP-4-dehydro-beta-L-rhamnose => dTDP-L-rhamnose. dTDP-L-rhamnose + NADP+ <=> dTDP-4-dehydro-beta-L-rhamnose + NADPH + H+ (R02777, EC 1.1.1.133). Catalysed by dTDP-4-dehydrorhamnose reductase: AA042_11360.

Name of this pathway: Polyketide sugar unit biosynthesis - Pseudomonas lundensis
KEGG pathway plq00523
Class: Metabolism > Metabolism of terpenoids and polyketides

## Modules complete in this genome
  dTDP-L-Rha biosynthesis, Glc-1P => dTDP-L-Rha (M00793)
